Organism: Rattus norvegicus (translated from human by orthology)
Evidence: text mining, prediction, high-throughput screens or automatic expansion of pathway diagrams; not curated as such by hand

Text-mined or predicted regulation:
Transcription factors without a cited paper, each regulates transcription of [this gene product]: A0A8I5ZMQ8 [ENCODE-proximal, PAZAR, DoRothEA confidence D]; Foxa1 [ARACNe-GTEx, PAZAR, DoRothEA confidence D]; Gata2, Gata3, Hnf4a, Mitf [PAZAR, DoRothEA confidence D]; Rad21 [ENCODE-proximal]

Target: A6J960
Identifier: A6J960